A KEGG organism pathway
Organism: Vanderwaltozyma polyspora (Eukaryotes > Fungi > Ascomycetes > Saccharomycetes)
Derived from the reference map by orthology, which does not show that the pathway is active here.

Genes
  Kpol_1002p111: hypothetical protein [K04371; EC 2.7.11.24]
  Kpol_499p3: hypothetical protein [K04371; EC 2.7.11.24]
  Kpol_543p55: hypothetical protein [K04441; EC 2.7.11.24]

The pathway described above: Toll-like receptor signaling pathway - Vanderwaltozyma polyspora
KEGG pathway vpo04620
Class: Organismal Systems > Immune system
